Organism: Marchantia polymorpha
Source: MapMan bin assignment (MapMan store resource 538)

Substrate-to-CDC48 bridging factor (1):
mapoly0001s0291

MapMan bin: Protein homeostasis > ubiquitin-proteasome system > membrane-associated protein degradation > lipid droplet-associated protein degradation (LDAD)
Identifier: 19.2.4.4
Parent bin: Protein homeostasis > ubiquitin-proteasome system > membrane-associated protein degradation
Child terms with annotated genes: Protein homeostasis > ubiquitin-proteasome system > membrane-associated protein degradation > lipid droplet-associated protein degradation (LDAD) > substrate-to-CDC48 bridging factor (PUX10) (1)
